Alanine, aspartate and glutamate metabolism - Turicibacter faecis
KEGG pathway tfc00250
Organism: Turicibacter faecis (Prokaryotes > Bacteria > other Bacillota > Turicibacter)
Projected from a reference pathway through KEGG orthologs, so not all of it need apply to this organism.
Only part of this genome's gene assignments is listed here.
Class: Metabolism > Amino acid metabolism

[Reactions]
  L-Glutamate <=> Ammonia + 2-Oxoglutarate. L-Glutamate + NADP+ + H2O <=> 2-Oxoglutarate + Ammonia + NADPH + H+ (R00248, EC 1.4.1.13). Catalysed by glutamate synthase (NADPH) large chain: gltB (T23_04130).
  L-Glutamine + 2-Oxoglutarate => L-Glutamate. 2 L-Glutamate + NADP+ <=> L-Glutamine + 2-Oxoglutarate + NADPH + H+ (R00114, EC 1.4.1.13). Catalysed by glutamate synthase (NADPH) large chain: gltB.
  L-Glutamate => L-Glutamine. ATP + L-Glutamate + Ammonia <=> ADP + Orthophosphate + L-Glutamine (R00253, EC 6.3.1.2). Catalysed by glutamine synthetase: glnA (T23_19210).
  L-Glutamine => Ammonia + L-Glutamate. L-Glutamine + H2O <=> L-Glutamate + Ammonia (R00256, EC 6.3.5.5). Catalysed by carbamoyl-phosphate synthase large subunit: carB (T23_19300); carbamoyl-phosphate synthase small subunit: pyrAA (T23_19310).
  L-Glutamine => Carbamoyl phosphate. 2 ATP + L-Glutamine + HCO3- + H2O <=> 2 ADP + Orthophosphate + L-Glutamate + Carbamoyl phosphate (R00575, EC 6.3.5.5). Catalysed by carbamoyl-phosphate synthase large subunit: carB; carbamoyl-phosphate synthase small subunit: pyrAA.
  L-Glutamine => D-Glucosamine 6-phosphate. L-Glutamine + D-Fructose 6-phosphate <=> L-Glutamate + D-Glucosamine 6-phosphate (R00768, EC 2.6.1.16). Catalysed by glutamine---fructose-6-phosphate transaminase (isomerizing): glmS (T23_01030).
  L-Glutamine => 5-Phosphoribosylamine. 5-Phosphoribosylamine + Diphosphate + L-Glutamate <=> L-Glutamine + 5-Phospho-alpha-D-ribose 1-diphosphate + H2O (R01072, EC 2.4.2.14). Catalysed by amidophosphoribosyltransferase: purF (T23_20320).
  L-Aspartate => L-Alanine. L-Aspartate <=> L-Alanine + CO2 (R00397, EC 4.1.1.12). Catalysed by aspartate 4-decarboxylase: asdA (T23_09320).
  L-Asparagine => L-Aspartate. L-Asparagine + H2O <=> L-Aspartate + Ammonia (R00485, EC 3.5.1.1). Catalysed by L-asparaginase: ansA (T23_10840).
  L-Aspartate <=> L-Asparagine. ATP + L-Aspartate + L-Glutamine + H2O <=> AMP + Diphosphate + L-Asparagine + L-Glutamate (R00578, EC 6.3.5.4). Catalysed by asparagine synthase (glutamine-hydrolysing): asnO (T23_15920).
  L-Aspartate => N6-(1,2-Dicarboxyethyl)-AMP. GTP + IMP + L-Aspartate <=> GDP + Orthophosphate + N6-(1,2-Dicarboxyethyl)-AMP (R01135, EC 6.3.4.4). Catalysed by adenylosuccinate synthase: purA (T23_00030).
  N6-(1,2-Dicarboxyethyl)-AMP => Fumarate. N6-(1,2-Dicarboxyethyl)-AMP <=> Fumarate + AMP (R01083, EC 4.3.2.2). Catalysed by adenylosuccinate lyase: purB (T23_00080).
  L-Aspartate => N-Carbamoyl-L-aspartate. Carbamoyl phosphate + L-Aspartate <=> Orthophosphate + N-Carbamoyl-L-aspartate (R01397, EC 2.1.3.2). Catalysed by aspartate carbamoyltransferase catalytic subunit: pyrB (T23_19330).
